5-methoxycarbonylmethyl-2-thiouridine-tRNA biosynthesis in Aspergillus fijiensis CBS 313.89

Class: tRNA modification. Proteins placed by automatic annotation (unreviewed entries).

Member: molybdopterin synthase sulfurtransferase (EC 2.8.1.11); molybdopterin-synthase adenylyltransferase (EC 2.7.7.80). Genes: uba4 (BO72DRAFT_497829, A0A8G1RNB7)
  [molybdopterin-synthase sulfur-carrier protein]-C-terminal Gly-Gly-AMP + S-sulfanyl-L-cysteinyl-[cysteine desulfurase] + AH2 = [molybdopterin-synthase sulfur-carrier protein]-C-terminal-Gly-aminoethanethioate + L-cysteinyl-[cysteine desulfurase] + A + AMP + 2 H(+) [RHEA:48612]
  [molybdopterin-synthase sulfur-carrier protein]-C-terminal Gly-Gly + ATP + H(+) = [molybdopterin-synthase sulfur-carrier protein]-C-terminal Gly-Gly-AMP + diphosphate [RHEA:43616]
Member: tRNA carboxymethyluridine synthase (EC 2.3.1.311). Genes: BO72DRAFT_313345 (A0A8G1RGA3)
  uridine(34) in tRNA + acetyl-CoA + S-adenosyl-L-methionine + H2O = 5-(carboxymethyl)uridine(34) in tRNA + 5'-deoxyadenosine + L-methionine + CoA + 2 H(+) [RHEA:61020]
Other members. Genes: NCS2 (BO72DRAFT_476964, A0A8G1RSC4), BO72DRAFT_405380 (A0A8G1RTU5), BO72DRAFT_424512 (A0A8G1RWQ1), BO72DRAFT_466874 (A0A8G1RWX4), BO72DRAFT_445305 (A0A8G1RXU5), BO72DRAFT_484206 (A0A8G1S026), NCS6 (BO72DRAFT_414461, A0A8G1VTP7)
